Organism: Rattus norvegicus (translated from human by orthology)
Evidence: text mining, prediction, high-throughput screens or automatic expansion of pathway diagrams; not curated as such by hand

Text-mined or predicted regulation:
1. Transcription factors without a cited paper, each regulates transcription of [this gene product]: Egr1, Ets1 [PAZAR, DoRothEA confidence D]

Target: A6IAA4
Identifier: A6IAA4